# Pyruvate metabolism - Urechidicola croceus
KEGG pathway lul00620
Organism: Urechidicola croceus (Prokaryotes > Bacteria > Bacteroidota > Urechidicola)
The steps and any description are KEGG's general ones. This genome's genes are matched to them by orthology.
Only part of this genome's gene assignments is listed here.
Class: Metabolism > Carbohydrate metabolism

Pyruvate oxidation, pyruvate => acetyl-CoA (module M00307, complete in this genome)
1) Pyruvate + Thiamin diphosphate => 2-(alpha-Hydroxyethyl)thiamine diphosphate. Pyruvate + Thiamin diphosphate <=> 2-(alpha-Hydroxyethyl)thiamine diphosphate + CO2 (R00014, EC 1.2.4.1). Catalysed by pyruvate dehydrogenase E1 component subunit alpha: LPB138_06165; pyruvate dehydrogenase E1 component subunit beta: LPB138_07980.
2) 2-(alpha-Hydroxyethyl)thiamine diphosphate + Enzyme N6-(lipoyl)lysine <=> [Dihydrolipoyllysine-residue acetyltransferase] S-acetyldihydrolipoyllysine + Thiamin diphosphate (R03270, EC 1.2.4.1). Catalysed by pyruvate dehydrogenase E1 component subunit alpha: LPB138_06165; pyruvate dehydrogenase E1 component subunit beta: LPB138_07980.
3) [Dihydrolipoyllysine-residue acetyltransferase] S-acetyldihydrolipoyllysine <=> Acetyl-CoA + Enzyme N6-(dihydrolipoyl)lysine. Acetyl-CoA + Enzyme N6-(dihydrolipoyl)lysine <=> CoA + [Dihydrolipoyllysine-residue acetyltransferase] S-acetyldihydrolipoyllysine (R02569, EC 2.3.1.12). Catalysed by pyruvate dehydrogenase E2 component (dihydrolipoyllysine-residue acetyltransferase): LPB138_06170.
* Alternative to steps 1-3: Pyruvate => Acetyl-CoA. Pyruvate + CoA + NAD+ <=> Acetyl-CoA + CO2 + NADH + H+ (R00209, EC 1.2.1.104). Catalysed by pyruvate dehydrogenase E1 component subunit alpha: LPB138_06165; pyruvate dehydrogenase E1 component subunit beta: LPB138_07980; dihydrolipoyl dehydrogenase: LPB138_04785, LPB138_13175; pyruvate dehydrogenase E2 component (dihydrolipoyllysine-residue acetyltransferase): LPB138_06170.
4) Enzyme N6-(dihydrolipoyl)lysine <=> Enzyme N6-(lipoyl)lysine. Enzyme N6-(dihydrolipoyl)lysine + NAD+ <=> Enzyme N6-(lipoyl)lysine + NADH + H+ (R07618, EC 1.8.1.4). Catalysed by dihydrolipoyl dehydrogenase: LPB138_04785, LPB138_13175.

Further reactions
* Acetyl phosphate <=> Acetate. ATP + Acetate <=> ADP + Acetyl phosphate (R00315, EC 2.7.2.1). Catalysed by acetate kinase: LPB138_03745.
* Phosphoenolpyruvate => Pyruvate. ATP + Pyruvate <=> ADP + Phosphoenolpyruvate (R00200, EC 2.7.1.40). Catalysed by pyruvate kinase: LPB138_11865.
* Acetate <=> Acetyl adenylate. ATP + Acetate <=> Diphosphate + Acetyl adenylate (R00316, EC 6.2.1.1). Catalysed by acetyl-CoA synthetase: LPB138_00580, LPB138_10420.
* Acetyl adenylate <=> Acetyl-CoA. Acetyl adenylate + CoA <=> AMP + Acetyl-CoA (R00236, EC 6.2.1.1). Catalysed by acetyl-CoA synthetase: LPB138_00580, LPB138_10420.
* Acetyl-CoA => Acetoacetyl-CoA. 2 Acetyl-CoA <=> CoA + Acetoacetyl-CoA (R00238, EC 2.3.1.9). Catalysed by acetyl-CoA C-acetyltransferase: LPB138_04980.
* Acetyl-CoA => Malonyl-CoA. ATP + Acetyl-CoA + HCO3- <=> ADP + Orthophosphate + Malonyl-CoA (R00742, EC 6.4.1.2). Catalysed by acetyl-CoA carboxylase carboxyl transferase subunit beta: LPB138_13550.
* (R)-Lactate <=> Pyruvate. (R)-Lactate + NAD+ <=> Pyruvate + NADH + H+ (R00704, EC 1.1.1.28). Catalysed by D-lactate dehydrogenase: LPB138_11410.
* Oxaloacetate <=> Phosphoenolpyruvate. ATP + Oxaloacetate <=> ADP + Phosphoenolpyruvate + CO2 (R00341, EC 4.1.1.49). Catalysed by phosphoenolpyruvate carboxykinase (ATP): LPB138_07455.
* Phosphoenolpyruvate => Pyruvate. Nucleoside triphosphate + Pyruvate <=> NDP + Phosphoenolpyruvate (R02320, EC 2.7.1.40). Catalysed by pyruvate kinase: LPB138_11865.
* Ethanol <=> Acetaldehyde. Ethanol + NADP+ <=> Acetaldehyde + NADPH + H+ (R00746, EC 1.1.1.2). Catalysed by alcohol dehydrogenase (NADP+): LPB138_03305.
* Acetaldehyde <=> Acetate. Acetaldehyde + NAD+ + H2O <=> Acetate + NADH + H+ (R00710, EC 1.2.1.3). Catalysed by aldehyde dehydrogenase (NAD+): LPB138_01725.
* Acetaldehyde <=> Acetate. Acetaldehyde + NADP+ + H2O <=> Acetate + NADPH + H+ (R00711, EC 1.2.1.-). Catalysed by aldehyde dehydrogenase: LPB138_03380.

Modules complete in this genome
* Phosphate acetyltransferase-acetate kinase pathway, acetyl-CoA => acetate (M00579)
* Pyruvate oxidation, pyruvate => acetyl-CoA (M00307)
